Bile acid metabolism in Marvinbryantia foexigens I 52 DSM 14469
Subsystem of AGORA2 Marvinbryantia foexigens I 52 DSM 14469, a genome-scale metabolic model of Marvinbryantia foexigens I 52 DSM 14469, version 2.01. It holds 4 reactions and 1 gene.
Reactions are grouped by the subsystem they have in other AGORA2 strains.

- glycochenodeoxycholate + H2O => chenodeoxycholate + Glycine + H+ in the extracellular. Glycochenodeoxycholate hydrolysis by bile salt hydrolase (EC 3.5.1.24), encoded by 478749.5.2764.peg.
- glycocholate + H2O => Cholate + Glycine + H+ in the extracellular. Glycocholate hydrolysis by bile salt hydrolase (EC 3.5.1.24), encoded by 478749.5.2764.peg.
- H2O + taurochenodeoxycholate => chenodeoxycholate + H+ + Taurine in the extracellular. Taurochenodeoxycholate hydrolysis by bile salt hydrolase (EC 3.5.1.24, EC 3.5.1.74), encoded by 478749.5.2764.peg.
- H2O + taurocholate => Cholate + H+ + Taurine in the extracellular. Taurocholate hydrolysis by bile salt hydrolase (EC 3.5.1.24), encoded by 478749.5.2764.peg.